MapMan bin: RNA processing > RNA surveillance > exosome complex > EXO9 core complex > component RRP41
Species: Trifolium pratense
Database: MapMan bin assignment (PLAZA 5.0)
Identifier: 16.4.1.1.2
Parent bin: RNA processing > RNA surveillance > exosome complex > EXO9 core complex

Genes assigned to this bin (3):
- TPR.G18216
- TPR.G4745
- TPR.G22345
